# Ribosome biogenesis in eukaryotes - Pectobacterium peruviense
KEGG pathway ppeu03008
Organism: Pectobacterium peruviense (Prokaryotes > Bacteria > Enterobacteria > Pectobacterium)
The steps and any description are KEGG's general ones. This genome's genes are matched to them by orthology.
Class: Genetic Information Processing > Translation

Ribosomes are the cellular factories responsible for making proteins. In eukaryotes, ribosome biogenesis involves the production and correct assembly of four rRNAs and about 80 ribosomal proteins. It requires hundreds of factors not present in the mature particle. In the absence of these proteins, ribosome biogenesis is stalled and cell growth is terminated even under optimal growth conditions. The primary pre-rRNA transcript is assembled into the 90S pre-ribosome, which contains both 40S and 60S assembly factors. Within this complex, the pre-rRNA is cleaved. pre-60S ribosomes are subjected to several sequential processing steps in the nucleoplasm involving numerous assembly intermediates before it is exported to the cytoplasm and matured into the 60S ribosomal subunit. The pre-40S ribosome is matured to the small ribosomal subunit in the cytoplasm by cleavage.

Genes:
- rnc (DUT67_06075): (GenBank) ribonuclease III [K03685; EC 3.1.26.3]
- orn (DUT67_02645): (GenBank) oligoribonuclease [K13288; EC 3.1.-.-]
- DUT67_06450: PA4780 family RIO1-like protein kinase [K07178; EC 2.7.11.1]
